# N-Glycan biosynthesis - Hemiscyllium ocellatum (epaulette shark)
KEGG pathway hoc00510
Organism: Hemiscyllium ocellatum (epaulette shark) (Eukaryotes > Animals > other Vertebrates > Cartilaginous fishes)
Derived from the reference map by orthology, which does not show that the pathway is active here.
Class: Metabolism > Glycan biosynthesis and metabolism

N-glycan precursor biosynthesis (module M00055, complete in this genome):
1) Dolichyl phosphate => N-Acetyl-D-glucosaminyldiphosphodolichol. UDP-N-acetyl-alpha-D-glucosamine + Dolichyl phosphate <=> UMP + N-Acetyl-D-glucosaminyldiphosphodolichol (R05969, EC 2.7.8.15). Catalysed by UDP-N-acetylglucosamine--dolichyl-phosphate N-acetylglucosaminephosphotransferase: dpagt1 (132829616).
2) N-Acetyl-D-glucosaminyldiphosphodolichol => N,N'-Chitobiosyldiphosphodolichol. UDP-N-acetyl-D-glucosamine + N-Acetyl-D-glucosaminyldiphosphodolichol <=> UDP + N,N'-Chitobiosyldiphosphodolichol (R05970, EC 2.4.1.141). Catalysed by beta-1,4-N-acetylglucosaminyltransferase: zgc:92907 (132820144), alg13 (132820302); beta-1,4-N-acetylglucosaminyltransferase: alg14 (132818828).
3) N,N'-Chitobiosyldiphosphodolichol => (GlcNAc)2 (Man)1 (PP-Dol)1. GDP-D-mannose + N,N'-Chitobiosyldiphosphodolichol <=> GDP + G00003 (R05972, EC 2.4.1.142). Catalysed by beta-1,4-mannosyltransferase: alg1 (132825523).
4) (GlcNAc)2 (Man)1 (PP-Dol)1 => (GlcNAc)2 (Man)2 (PP-Dol)1. GDP-D-mannose + G00003 <=> GDP + G00004 (R05973, EC 2.4.1.132). Catalysed by alpha-1,3/alpha-1,6-mannosyltransferase: alg2 (132815723).
5) (GlcNAc)2 (Man)2 (PP-Dol)1 => (GlcNAc)2 (Man)3 (PP-Dol)1. GDP-D-mannose + G00004 <=> GDP + G00005 (R06238, EC 2.4.1.257). Catalysed by alpha-1,3/alpha-1,6-mannosyltransferase: alg2.
6) (GlcNAc)2 (Man)3 (PP-Dol)1 => (GlcNAc)2 (Man)4 (PP-Dol)1. G00005 + GDP-D-mannose <=> G10526 + GDP (R06127, EC 2.4.1.131). Catalysed by alpha-1,2-mannosyltransferase: alg11 (132816833).
7) (GlcNAc)2 (Man)4 (PP-Dol)1 => (GlcNAc)2 (Man)5 (PP-Dol)1. G10526 + GDP-D-mannose <=> G00006 + GDP (R06128, EC 2.4.1.131). Catalysed by alpha-1,2-mannosyltransferase: alg11.
8) (GlcNAc)2 (Man)5 (PP-Dol)1 => (GlcNAc)2 (Man)6 (PP-Dol)1. Dolichyl phosphate D-mannose + G00006 <=> Dolichyl phosphate + G10595 (R06258, EC 2.4.1.258). Catalysed by alpha-1,3-mannosyltransferase: alg3 (132821833).
9) (GlcNAc)2 (Man)6 (PP-Dol)1 => (GlcNAc)2 (Man)7 (PP-Dol)1. Dolichyl phosphate D-mannose + G10595 <=> Dolichyl phosphate + G10596 (R06259, EC 2.4.1.259). Catalysed by alpha-1,2-mannosyltransferase: alg9 (132829574).
10) (GlcNAc)2 (Man)7 (PP-Dol)1 => (GlcNAc)2 (Man)8 (PP-Dol)1. Dolichyl phosphate D-mannose + G10596 <=> Dolichyl phosphate + G10597 (R06260, EC 2.4.1.260). Catalysed by alpha-1,6-mannosyltransferase: alg12 (132826899).
11) (GlcNAc)2 (Man)8 (PP-Dol)1 => (GlcNAc)2 (Man)9 (PP-Dol)1. Dolichyl phosphate D-mannose + G10597 <=> Dolichyl phosphate + G00007 (R06261, EC 2.4.1.261). Catalysed by alpha-1,2-mannosyltransferase: alg9.
12) From the substrate of step 1: Dolichyl phosphate => Dolichyl beta-D-glucosyl phosphate. UDP-glucose + Dolichyl phosphate <=> UDP + Dolichyl beta-D-glucosyl phosphate (R01005, EC 2.4.1.117). Catalysed by dolichyl-phosphate beta-glucosyltransferase: alg5 (132816494).
13) Dolichyl beta-D-glucosyl phosphate + (GlcNAc)2 (Man)9 (PP-Dol)1 => (Glc)1 (GlcNAc)2 (Man)9 (PP-Dol)1. Dolichyl D-glucosyl phosphate + G00007 <=> Dolichyl phosphate + G10598 (R06262, EC 2.4.1.267). Catalysed by alpha-1,3-glucosyltransferase: alg6 (132819053).
14) (Glc)1 (GlcNAc)2 (Man)9 (PP-Dol)1 => (Glc)2 (GlcNAc)2 (Man)9 (PP-Dol)1. Dolichyl D-glucosyl phosphate + G10598 <=> Dolichyl phosphate + G10599 (R06263, EC 2.4.1.265). Catalysed by alpha-1,3-glucosyltransferase: alg8 (132816522).
15) (Glc)2 (GlcNAc)2 (Man)9 (PP-Dol)1 => (Glc)3 (GlcNAc)2 (Man)9 (PP-Dol)1. Dolichyl D-glucosyl phosphate + G10599 <=> Dolichyl phosphate + G00008 (R06264, EC 2.4.1.256). Catalysed by alpha-1,2-glucosyltransferase: alg10 (132826908).

N-glycan biosynthesis, complex type (module M00075, complete in this genome):
1) (GlcNAc)3 (Man)5 (Asn)1 => (GlcNAc)3 (Man)3 (Asn)1. G00013 + 2 H2O <=> G00014 + 2 alpha-D-Mannose (R05984, EC 3.2.1.114). Catalysed by alpha-mannosidase II: man2a1 (132823439), man2a2 (132834639).
2) (GlcNAc)3 (Man)3 (Asn)1 => (GlcNAc)4 (Man)3 (Asn)1. UDP-N-acetyl-D-glucosamine + G00014 <=> UDP + G00015 (R05985, EC 2.4.1.143). Catalysed by alpha-1,6-mannosyl-glycoprotein beta-1,2-N-acetylglucosaminyltransferase: mgat2 (132818348).
3) (GlcNAc)4 (Man)3 (Asn)1 => (GlcNAc)5 (Man)3 (Asn)1. UDP-N-acetyl-D-glucosamine + G00015 <=> UDP + G00019 (R05986, EC 2.4.1.144). Catalysed by beta-1,4-mannosyl-glycoprotein beta-1,4-N-acetylglucosaminyltransferase: 132831131.
4) From the product of step 2: (GlcNAc)4 (Man)3 (Asn)1 => (GlcNAc)5 (Man)3 (Asn)1. UDP-N-acetyl-D-glucosamine + G00015 <=> UDP + G00020 (R05987, EC 2.4.1.145). Catalysed by alpha-1,3-mannosylglycoprotein beta-1,4-N-acetylglucosaminyltransferase A/B: mgat4a (132816524), mgat4b (132823286), 132833376.
5) (GlcNAc)5 (Man)3 (Asn)1 => (GlcNAc)6 (Man)3 (Asn)1. UDP-N-acetyl-D-glucosamine + G00020 <=> UDP + G00021 (R05991, EC 2.4.1.155). Catalysed by alpha-1,3(6)-mannosylglycoprotein beta-1,6-N-acetyl-glucosaminyltransferase: 132815671, mgat5 (132817057); mannosyl alpha-1,6-glycoprotein beta-1,6-N-acetyl-glucosaminyltransferase, isozyme B: mgat5b (132827975).
6) (GlcNAc)6 (Man)3 (Asn)1 => (GlcNAc)7 (Man)3 (Asn)1. UDP-N-acetyl-D-glucosamine + G00021 <=> UDP + G00022 (R05992, EC 2.4.1.201). Catalysed by alpha-1,3-mannosylglycoprotein beta-1,4-N-acetylglucosaminyltransferase C: 132824468, mgat4c (132824660), 132828418.
7) From the product of step 2: (GlcNAc)4 (Man)3 (Asn)1 => Core fucose. GDP-L-fucose + G00015 <=> GDP + Core fucose (R05988, EC 2.4.1.68). Catalysed by glycoprotein 6-alpha-L-fucosyltransferase: 132818134.
8) Core fucose => (Gal)2 (GlcNAc)4 (LFuc)1 (Man)3 (Asn)1. 2 UDP-D-galactose + Core fucose <=> 2 UDP + G00017 (R05989, EC 2.4.1.38). Catalysed by beta-1,4-galactosyltransferase 1: 132825309, 132828965; beta-1,4-galactosyltransferase 2: b4galt2 (132819121); beta-1,4-galactosyltransferase 3: b4galt3 (132809328), 132816705, 132833857, 132833873, 132834006, 132834019.
9) (Gal)2 (GlcNAc)4 (LFuc)1 (Man)3 (Asn)1 => DS 3. 2 CMP-N-acetylneuraminate + G00017 <=> 2 CMP + DS 3 (R05990, EC 2.4.3.1). Catalysed by beta-galactoside alpha-2,6-sialyltransferase (sialyltransferase 1): 132821921.

N-glycan precursor trimming (module M00073, partly present):
1) (Glc)3 (GlcNAc)2 (Man)9 (Asn)1 => (Glc)2 (GlcNAc)2 (Man)9 (Asn)1. H2O + G00009 <=> beta-D-Glucose + G00171 (R05979, EC 3.2.1.106). Catalysed by mannosyl-oligosaccharide glucosidase: mogs (132817466).
2) (Glc)2 (GlcNAc)2 (Man)9 (Asn)1 => (Glc)1 (GlcNAc)2 (Man)9 (Asn)1. Reaction R05980. No gene is listed for this step.
3) (Glc)1 (GlcNAc)2 (Man)9 (Asn)1 => (GlcNAc)2 (Man)9 (Asn)1. Reaction R05981. No gene is listed for this step.
4) (GlcNAc)2 (Man)9 (Asn)1 => (GlcNAc)2 (Man)8 (Asn)1. H2O + G00011 <=> D-Mannose + G10694 (R06722, EC 3.2.1.209). Catalysed by endoplasmic reticulum Man9GlcNAc2 1,2-alpha-mannosidase: man1b1b (132825817).
5) (GlcNAc)2 (Man)8 (Asn)1 => (GlcNAc)2 (Man)5 (Asn)1. G10694 + 3 H2O <=> G00012 + 3 D-Mannose (R12479, EC 3.2.1.113). Catalysed by mannosyl-oligosaccharide alpha-1,2-mannosidase: man1a2 (132821079), 132830126, man1a1 (132832742).

Further reactions:
  (Glc)3 (GlcNAc)2 (Man)9 (PP-Dol)1 + Protein asparagine => Dolichyl diphosphate + (Glc)3 (GlcNAc)2 (Man)9 (Asn)1. Protein asparagine + G00008 <=> Dolichyl diphosphate + G00009 (R05976, EC 2.4.99.18). Catalysed by dolichyl-diphosphooligosaccharide---protein glycosyltransferase subunit 4: ost4 (132833396); dolichyl-diphosphooligosaccharide---protein glycosyltransferase: stt3a (132829560), stt3b (132832171); dolichyl-diphosphooligosaccharide---protein glycosyltransferase subunit 1 (ribophorin I): rpn1 (132822225); dolichyl-diphosphooligosaccharide---protein glycosyltransferase subunit 2 (ribophorin II): rpn2 (132822771); dolichyl-diphosphooligosaccharide---protein glycosyltransferase subunit DAD1/OST2: dad1 (132815273); dolichyl-diphosphooligosaccharide---protein glycosyltransferase subunit DDOST/WBP1: ddost (132833806); dolichyl-diphosphooligosaccharide---protein glycosyltransferase subunit MAGT1/TUSC3: tusc3 (132819188), 132820394; oligosaccharyltransferase complex subunit OSTC: ostc (132819923); transmembrane protein 258: tmem258 (132824405).
  Dolichol => Dolichyl phosphate. CTP + Dolichol <=> CDP + Dolichyl phosphate (R01018, EC 2.7.1.108). Catalysed by dolichol kinase: dolk (132825884).
  GDP-mannose + Dolichyl phosphate => Dolichyl phosphate D-mannose. GDP-mannose + Dolichyl phosphate <=> GDP + Dolichyl phosphate D-mannose (R01009, EC 2.4.1.83). Catalysed by dolichol-phosphate mannosyltransferase: dpm1 (132822910); dolichol phosphate-mannose biosynthesis regulatory protein: dpm2 (132825925); dolichol-phosphate mannosyltransferase subunit 3: dpm3 (132805564).
  (GlcNAc)2 (Man)5 (Asn)1 => (GlcNAc)3 (Man)5 (Asn)1. UDP-N-acetyl-D-glucosamine + G00012 <=> UDP + G00013 (R05983, EC 2.4.1.101). Catalysed by alpha-1,3-mannosyl-glycoprotein beta-1,2-N-acetylglucosaminyltransferase: mgat1b (132832727).
  Dolichyl diphosphate => Dolichyl phosphate. Dolichyl diphosphate + H2O <=> Dolichyl phosphate + Orthophosphate (R01004, EC 3.6.1.43). Catalysed by dolichyldiphosphatase: dolpp1 (132825952).
  Polyprenol => Dolichol. Dolichol + NADP+ <=> Polyprenol + NADPH + H+ (R12299, EC 1.3.1.94). Catalysed by 3-oxo-5-alpha-steroid 4-dehydrogenase 3 / polyprenol reductase: srd5a3 (132815397).
  Polyprenol => ditrans,polycis-Polyprenal. Polyprenol + NAD+ <=> ditrans,polycis-Polyprenal + NADH + H+ (R13402, EC 1.1.1.441). Catalysed by polyprenol dehydrogenase [NAD(P)H]: dhrsx (132816878).
  ditrans,polycis-Polyprenal => Dolichal. Dolichal + NADP+ <=> ditrans,polycis-Polyprenal + NADPH + H+ (R13444, EC 1.3.1.94). Catalysed by 3-oxo-5-alpha-steroid 4-dehydrogenase 3 / polyprenol reductase: srd5a3.
  Dolichal => Dolichol. Dolichol + NADP+ <=> Dolichal + NADPH + H+ (R13403, EC 1.1.1.441). Catalysed by polyprenol dehydrogenase [NAD(P)H]: dhrsx.

Interactions and regulation (reference wiring, genes placed by orthology):
  man1b1b is linked to man1a2/man1a1/132830126 [MAN1A_C] (relation type not given).
  man1a2/man1a1/132830126 [MAN1A_C] is linked to mgat1b (relation type not given).

Other genes on the map:
  st6gal2a (132816751): beta-galactoside alpha-2,6-sialyltransferase 2 [K00779; EC 2.4.3.1]

Modules complete in this genome:
  N-glycan precursor biosynthesis (M00055)
  N-glycosylation by oligosaccharyltransferase (M00072)
  N-glycan biosynthesis, complex type (M00075)
